Gut microbiome atlas model msp_1648: Fructose and mannose metabolism
Organism: Peptoniphilus senegalensis (metagenomic species pangenome msp_1648)
8 reactions.
The model file names no subsystems; reactions are grouped by the subsystem or pathway that their identifiers have in BiGG, VMH, KEGG or MetaCyc, so a group may be only a fragment of its pathway.

- ATP + D-fructose-1-phosphate => ADP + D-fructose-1,6-bisphosphate in the cytosol. ATP:D-fructose-1-phosphate 6-phosphotransferase (EC 2.7.1.56), no gene assigned.
- L-Fuculose1-phosphate <=> Glycerone-phosphate + L-Lactaldehyde in the cytosol. L-Fuculose-1-phosphate lactaldehyde-lyase (EC 4.1.2.17), no gene assigned.
- D-fructose-1-phosphate => Glycerone-phosphate + D-Glyceraldehyde in the cytosol. D-Fructose 1-phosphate D-glyceraldehyde-3-phosphate-lyase (EC 4.1.2.13), no gene assigned.
- H+ + D-Mannose + Protein N-pros-phosphohistidine => D-mannose-6-phosphate + Protein histidine in the cytosol. Protein-N(pai)-phosphohistidine:sugar N(pai)-phosphotransferase (EC 2.7.1.69), no gene assigned.
- D-mannose-6-phosphate <=> D-Mannose1-phosphate in the cytosol. D-Mannose 6-phosphate 1,6-phosphomutase (EC 5.4.2.8), no gene assigned.
- GTP + D-Mannose1-phosphate <=> PPi + GDP-mannose in the cytosol. GTP:alpha-D-mannose-1-phosphate guanylyltransferase (EC 2.7.7.13), no gene assigned.
- GDP-mannose => H2O + GDP-4-dehydro-D-rhamnose in the cytosol. GDPmannose 4,6-hydro-lyase (EC 4.2.1.47), no gene assigned.
- NAD + L-Fucose <=> NADH + H+ + L-Fucono-1,5-lactone in the cytosol. L-fucose:NAD+ 1-oxidoreductase (EC 1.1.1.122), no gene assigned.